UDP-N-acetyl-alpha-D-glucosamine biosynthesis in Blastococcus haudaquaticus

Class: Nucleotide-sugar biosynthesis. Proteins placed by automatic annotation (unreviewed entries).

Sub-pathway: UDP-N-acetyl-alpha-D-glucosamine from N-acetyl-alpha-D-glucosamine 1-phosphate
Step 1 of 1: UDP-N-acetylglucosamine diphosphorylase (EC 2.7.7.23); glucosamine-1-phosphate N-acetyltransferase (EC 2.3.1.157). Genes: glmU (SAMN06272739_2929, A0A286H162)
  N-acetyl-alpha-D-glucosamine 1-phosphate + UTP + H(+) = UDP-N-acetyl-alpha-D-glucosamine + diphosphate [RHEA:13509]
  alpha-D-glucosamine 1-phosphate + acetyl-CoA = N-acetyl-alpha-D-glucosamine 1-phosphate + CoA + H(+) [RHEA:13725]
